FoF1-type ATP synthase in Candidatus Profftella armatura DC

Genome GCF_000441555.1 (Betaproteobacteria); 8 of 12 orthologous groups present.

- AtpA, FoF1-type ATP synthase, alpha subunit (COG0056; EC 7.1.2.2): SSDC_RS01100 (WP_020915477.1, 515 aa)
- AtpD, FoF1-type ATP synthase, beta subunit (COG0055; EC 7.1.2.2): SSDC_RS01090 (WP_020915475.1, 467 aa)
- AtpG, FoF1-type ATP synthase, gamma subunit (COG0224; EC 7.1.2.2): SSDC_RS01095 (WP_020915476.1, 290 aa)
- AtpH, FoF1-type ATP synthase, delta subunit (COG0712; EC 7.1.2.2): SSDC_RS01105 (WP_020915478.1, 184 aa)
- AtpC, FoF1-type ATP synthase, epsilon subunit (COG0355; EC 7.1.2.2): SSDC_RS01085 (WP_020915474.1, 144 aa)
- AtpB, FoF1-type ATP synthase, membrane subunit a (COG0356; EC 7.1.2.2): SSDC_RS01120 (WP_020915481.1, 276 aa)
- AtpF, FoF1-type ATP synthase, membrane subunit b or b' (COG0711; EC 7.1.2.2): SSDC_RS01110 (WP_020915479.1, 156 aa)
- AtpE, FoF1-type ATP synthase, membrane subunit c/Archaeal/vacuolar-type H+-ATPase, subunit K (COG0636; EC 7.1.2.2): SSDC_RS01115 (WP_020915480.1, 81 aa)
Not found in this genome: AtpI (COG3312), AtpZ (COG5336), Atp1 (COG5756), AtpR (COG5757)
